Organism: Bradyrhizobium betae. Proteins placed by automatic annotation (unreviewed entries).

Sub-pathway: malonyl-CoA from acetyl-CoA
Step 1 of 1: biotin carboxylase (EC 6.3.4.14). Genes: B5V03_25045 (A0A4Q1UTZ2)
  N(6)-biotinyl-L-lysyl-[protein] + hydrogencarbonate + ATP = N(6)-carboxybiotinyl-L-lysyl-[protein] + ADP + phosphate + H(+) [RHEA:13501]
Step 1 of 1: acetyl-CoA carboxytransferase (EC 2.1.3.15). Genes: accA (B5V03_29725, A0A4Q1URQ0), accD (B5V03_11965, A0A4Q1VAT0)
  N(6)-carboxybiotinyl-L-lysyl-[protein] + acetyl-CoA = N(6)-biotinyl-L-lysyl-[protein] + malonyl-CoA [RHEA:54728]

Pathway: malonyl-CoA biosynthesis (lipid metabolism) in Bradyrhizobium betae.
